Gut microbiome atlas model msp_1016: Phenylalanine metabolism
Organism: unclassified Oscillospiraceae (metagenomic species pangenome msp_1016)
4 reactions.
The model file names no subsystems; reactions are grouped by the subsystem or pathway that their identifiers have in BiGG, VMH, KEGG or MetaCyc, so a group may be only a fragment of its pathway.

- 2-Oxoglutarate + L-Phenylalanine <-> L-Glutamate + Phenylpyruvate in the cytosol. L-Phenylalanine:2-oxoglutarate aminotransferase (EC 2.6.1.1, 2.6.1.1, 2.6.1.9, 2.6.1.5, 2.6.1.57, 2.6.1.58, 2.6.1.9), no gene assigned.
- H2O + Hippurate <-> Glycine + Benzoate in the cytosol. N-Benzoylglycine amidohydrolase (EC 3.5.1.32), no gene assigned.
- NADH + H+ + (E)-Cinnamate -> NAD + Phenylpropanoate in the cytosol. Phenylpropanoate:NAD+ delta2-oxidoreductase (EC 1.3.1.31), no gene assigned.
- NADH + H+ + 3-Oxoadipyl-CoA -> NAD + (3S)-3-Hydroxyadipyl-CoA in the cytosol. (S)-3-hydroxyacyl-CoA:NAD+ oxidoreductase (EC 1.1.1.35), no gene assigned.